Phenylalanine metabolism in unclassified Clostridiales 5 (metagenomic species pangenome msp_1302)
Subsystem of Gut microbiome atlas model msp_1302, a genome-scale metabolic model of unclassified Clostridiales 5 (metagenomic species pangenome msp_1302). It holds 8 reactions.
The model file names no subsystems; reactions are grouped by the subsystem or pathway that their identifiers have in BiGG, VMH, KEGG or MetaCyc, so a group may be only a fragment of its pathway.

1. acetaldehyde:NAD+ oxidoreductase (CoA-acetylating), EC 1.2.1.10
   NAD + CoA + Acetaldehyde → NADH + Acetyl-CoA + H+  (cytosol)

2. L-Phenylalanine:2-oxoglutarate aminotransferase, EC 2.6.1.1, 2.6.1.1, 2.6.1.9, 2.6.1.5, 2.6.1.57, 2.6.1.58, 2.6.1.9
   2-Oxoglutarate + L-Phenylalanine ⇌ L-Glutamate + Phenylpyruvate  (cytosol)

3. Succinyl-CoA:acetyl-CoA C-acyltransferase, EC 2.3.1.16, 2.3.1.174
   CoA + 3-Oxoadipyl-CoA → Acetyl-CoA + Succinyl-CoA  (cytosol)

4. N-Benzoylglycine amidohydrolase, EC 3.5.1.32
   H2O + Hippurate ⇌ Glycine + Benzoate  (cytosol)

5. Phenylpropanoate:NAD+ delta2-oxidoreductase, EC 1.3.1.31
   NADH + H+ + (E)-Cinnamate → NAD + Phenylpropanoate  (cytosol)

6. 3-phenylpropanoate,NADH:oxygen oxidoreductase (2,3-hydroxylating), EC 1.14.12.19, 1.14.12.-
   NADH + O2 + H+ + Phenylpropanoate → NAD + cis-3-(3-carboxyethyl)-3,5-cyclohexadiene-1,2-diol  (cytosol)

7. 2-phenylacetamide amidohydrolase, EC 3.5.1.4
   H2O + H+ + 2-Phenylacetamide ⇌ NH3 + PACT  (cytosol)

8. trans-Cinnamate,NADH:oxygen oxidoreductase (2,3-hydroxylating), EC 1.14.12.19, 1.14.12.-
   NADH + O2 + H+ + (E)-Cinnamate → NAD + cis-3-(3-Carboxyethenyl)-3,5-cyclohexadiene-1,2-diol  (cytosol)